# Phosphotransferase system (PTS) - Rhizobium indicum
KEGG pathway rii02060
Organism: Rhizobium indicum (Prokaryotes > Bacteria > Alphaproteobacteria > Rhizobium)
Derived from the reference map by orthology, which does not show that the pathway is active here.
Class: Environmental Information Processing > Membrane transport

## Interactions and regulation (reference wiring, genes placed by orthology)
FFM53_023495 [ptsI] activates FFM53_013165 [ptsH]/FFM53_023500 [ptsH] by phosphorylation.
FFM53_013165 [ptsH]/FFM53_023500 [ptsH] activates FFM53_013160 [manXa] by phosphorylation.
FFM53_013160 [manXa] is linked to D-Mannose 6-phosphate (relation type not given).
D-Mannose is linked to FFM53_013160 [manXa] (relation type not given).
Nitrogen is linked to ptsN/FFM53_021410 [ptsN] (relation type not given).

## Genes
FFM53_023495: phosphoenolpyruvate--protein phosphotransferase [K08483; EC 2.7.3.9]
FFM53_013165: HPr family phosphocarrier protein [K02784]
FFM53_023500: HPr family phosphocarrier protein [K02784]
FFM53_013160: PTS sugar transporter subunit IIA [K02793; EC 2.7.1.191]
ptsP (FFM53_015640): phosphoenolpyruvate--protein phosphotransferase [K08484; EC 2.7.3.9]
ptsN (FFM53_011105): PTS IIA-like nitrogen regulatory protein PtsN [K02806; EC 2.7.1.-]
FFM53_021410: PTS sugar transporter subunit IIA [K02806; EC 2.7.1.-]
